EMBL GEMs Simonsiella muelleri ATCC 29453: genome-scale metabolic model of Simonsiella muelleri ATCC 29453
Built automatically with CarveMe from the RefSeq genome (Machado et al. 2018, PMID 30192979).

The model has 1332 reactions, 1012 metabolites and 499 genes. Metabolites by compartment: cytosol 676, periplasm 207, extracellular space 129.
The model file names no subsystems; reactions are grouped by the subsystem or pathway that their identifiers have in BiGG, VMH, KEGG or MetaCyc, so a group may be only a fragment of its pathway.

Subsystems (reactions, genes):
- Glycerophospholipid metabolism: 166, 21
- Exchange and demand reactions: 130, 0
- Cofactor and Prosthetic Group Biosynthesis: 120, 93
- Cell Envelope Biosynthesis: 111, 32
- Transport, Inner Membrane: 97, 26
- Nucleotide Salvage Pathway: 86, 35
- Transport, Outer Membrane Porin: 65, 3
- Lipopolysaccharide Biosynthesis / Recycling: 51, 26
- Transport: 47, 43
- Transport, extracellular: 34, 17
- Murein Recycling: 31, 19
- Alternate Carbon Metabolism: 30, 23
- Methionine Metabolism: 23, 9
- Inorganic Ion Transport and Metabolism: 23, 10
- Purine and Pyrimidine Biosynthesis: 21, 18
- Glycolysis / Gluconeogenesis: 21, 27
- Transport, Outer Membrane: 20, 6
- Tyrosine, Tryptophan, and Phenylalanine Metabolism: 19, 19
- Valine, leucine, and isoleucine metabolism: 15, 11
- Arginine and proline metabolism: 13, 13
- Membrane Lipid Metabolism: 12, 13
- Murein Biosynthesis: 12, 5
- Threonine and Lysine Metabolism: 12, 13
- Cysteine Metabolism: 11, 12
- Folate Metabolism: 11, 9
- Oxidative Phosphorylation: 11, 12
- Pentose phosphate pathway: 11, 9
- PHAs Metabolism: 10, 1
- Citric Acid Cycle: 10, 7
- Glycine and Serine Metabolism: 9, 8
- Pyruvate metabolism: 6, 5
- Alanine and Aspartate Metabolism: 6, 5
- Reactions with no subsystem: 6, 6
- Methylglyoxal Metabolism: 5, 3
- Anaplerotic Reactions: 5, 6
- Fatty Acid Metabolism: 3, 0
- Folate biosynthesis: 3, 2
- Polyprenyl Metabolism: 3, 2
- Fatty acid activation: 3, 1
- Glyoxylate Metabolism: 3, 2
- Glycine, serine, alanine, and threonine metabolism: 3, 2
- Fatty Acid Degradation: 2, 2
- TCA cycle: 2, 2
- Aromatic Compound degradation: 2, 0
- Pyrimidine metabolism: 2, 2
- Riboflavin metabolism: 2, 2
- Lysine metabolism: 2, 1
- Energy Metabolism: 2, 1
- Central Metabolism: 2, 2
- Glutamate metabolism: 2, 3
- Vitamins and Cofactor Biosynthesis: 2, 2
- Biomass and maintenance functions: 2, 3
- Gluconeogenesis: 2, 2
- Respiration: 2, 2
- Aminosugars metabolism: 1, 0
- Purine metabolism (De novo): 1, 2
- UTP/CTP de novo Synthesis: 1, 0
- Fructose and mannose metabolism: 1, 0
- Phosphate and sulfur: 1, 0
- Membrane bioenergetics: 1, 1
- Galactose metabolism: 1, 0
- Glyoxylate and dicarboxylate metabolism: 1, 1
- Glutathione metabolism: 1, 1
- Butanoate metabolism: 1, 1
- Inositol phosphate metabolism: 1, 0
- Starch and sucrose metabolism: 1, 1
- Sulfur metabolism: 1, 0
- Wood Ljungadhl Pathway: 1, 0
- Respiratory chain: 1, 1
- NAD Metabolism: 1, 1
- Other: 1, 0
- Nitrogen metabolism: 1, 1
- Arabinogalactan biosynthesis: 1, 0
- Carbohydrates and related molecules: 1, 1
- Histidine metabolism: 1, 1
- Vitamin B6 metabolism: 1, 1
- Pyridoxine Metabolism: 1, 1
- Glycine, serine and threonine metabolism: 1, 1
- Oxidoreduction of electron transfer metabolites: 1, 1
- Cofactor and Prosthetic Group Metabolism: 1, 4
- Amino acids and related molecules: 1, 1
- Tryptophan metabolism: 1, 1

Biomass reaction Biomass reaction: 0.000215957 10-Formyltetrahydrofolate + 0.497466 L-Alanine + 0.000215957 S-Adenosyl-L-methionine + 0.286451 L-Arginine + 0.233442 L-Asparagine + 0.233442 L-Aspartate + 52.4155 ATP + 0.00504062 Calcium + 0.00504062 Chloride + 0.000557809 Coenzyme A + 9.68419e-05 Co2+ + 0.129292 CTP + 0.000686609 Cu2+ + 0.0886878 L-Cysteine + 0.0253397 DATP + 0.0261638 DCTP + 0.0261638 DGTP + 0.0253397 DTTP + 0.000215957 Flavin adenine dinucleotide oxidized + 0.00650293 Fe2+ + 0.00756142 Fe3+ + 0.254849 L-Glutamine + 0.254849 L-Glutamate + 0.59329 Glycine + 0.208303 GTP + 47.0666 H2O + 0.0917461 L-Histidine + 0.281354 L-Isoleucine + 0.189029 Potassium + 0.436303 L-Leucine + 0.332324 L-Lysine + 0.148832 L-Methionine + 0.00840103 Magnesium + 0.000215957 5,10-Methylenetetrahydrofolate + 0.000669178 Mn2+ + 9.68419e-05 Menaquinol 8 + 0.00177318 Nicotinamide adenine dinucleotide + 0.000432883 Nicotinamide adenine dinucleotide phosphate + 0.179414 L-Phenylalanine + 0.214074 L-Proline + 0.000215957 Pyridoxal 5'-phosphate + 0.000215957 Riboflavin + 0.208977 L-Serine + 0.004201 Sulfate + 0.000215957 5,6,7,8-Tetrahydrofolate + 0.000215957 Thiamine diphosphate + 0.245675 L-Threonine + 0.0550478 L-Tryptophan + 0.133541 L-Tyrosine + 0.0968419 Undecaprenyl-diphospho-N-acetylmuramoyl-(N-acetylglucosamine)-L-ala-D-glu-meso-2,6-diaminopimeloyl-D-ala-D-ala + 0.139553 UTP + 0.409798 L-Valine + 0.000330231 Zinc => 52.2462 ADP + 52.2462 H+ + 52.242 Phosphate + 0.749462 Diphosphate